Organism: Sinorhizobium saheli. Proteins placed by automatic annotation (unreviewed entries).

Member: cellulose synthase (UDP-forming) (EC 2.4.1.12). Genes: ATB98_06710 (A0A178Y421)
  [(1->4)-beta-D-glucosyl](n) + UDP-alpha-D-glucose = [(1->4)-beta-D-glucosyl](n+1) + UDP + H(+) [RHEA:19929]
Other members. Genes: ATB98_06705 (A0A178Y4Z3)

Pathway: bacterial cellulose biosynthesis (glycan metabolism) in Sinorhizobium saheli.
